EMBL GEMs Insolitispirillum peregrinum DSM 11589: Exchange and demand reactions
Organism: Insolitispirillum peregrinum DSM 11589
160 reactions.

Boundary reactions, extracellular space, both ways: D-Glucose; H2O; H+; 2 Hydroxymethyl phenol; 2-Phosphoglycolate; D-Glycerate 2-phosphate; L-Leucine; 3 Hydroxyphenylacetic acid; L-alanine-D-glutamate-meso-2,6-diaminoheptanedioate; 3-Phospho-D-glycerate; 4-Hydroxybenzoate; 4-Hydroxy-L-threonine; Chloride; L-alanine-D-glutamate-meso-2,6-diaminoheptanedioate-D-alanine; Acetaldehyde; Acetate; Choline; 4-Amino-4-deoxy-L-arabinose modified core oligosaccharide lipid A; Cis-Aconitate; Phosphate; R Acetoin; Ammonium; Agmatine; 2-Oxoglutarate; L-Malate; D-Alanyl-D-alanine; L-Asparagine; D-Alanine; L-Glutamine; L-Threonine; Cys-Gly; Maltose; Amylose (n=300 repeat units, alpha-1,4-glc); D Arabinose; Fe3+; Arbutin; L-Lysine; L-Aspartate; L-Phenylalanine; Arsenite; Arsenate; Potassium; L-Proline; Cellobiose; Methanol; Alpha Methyl D glucoside; Beta Methylglucoside; Butanesulfonate; Butyrate (n-C4:0); Benzoate; Calcium; 1,5-Diaminopentane; Citrate; Magnesium; Mn2+; Co2+; Zinc; Succinate; Formate; Oxalate; CO2; Cu2+; Cu+; O2; L-Glutamate; Diacetyl; Decanoate (n-C10:0); D-Lactate; Deoxyribose; 1-deoxy-D-xylulose; D-Galacturonate; Ethanolamine; Ethanesulfonate; Ethanol; H2; Fe2+; Enterochelin; Fe-enterobactin; Formamide; D-Fructose; Fumarate; Galactitol; Reduced glutathione; D-Glucuronate; Glycine betaine; Glycolate; Glycogen (n=1500 repeat units) (glc alpha 1,4/6 glc); Glycerol; 4-Amino-4-deoxy-L-arabinose modified core oligosaccharide lipid A (G. metallireducens, variant 1); Oxidized glutathione; Hydrogen peroxide; Guanine; Hydrogen sulfide; 3-hydroxycinnamic acid; Hexanesulfonate; L-Histidine; 4-Hydroxyphenylacetate; Hydroquinone; Hypoxanthine; Hexanoate (n-C6:0); Taurine; Isobutyrate; Isocitrate; L-Isoleucine; Isethionic acid; KDO(2)-lipid IV(A); KDO(2)-lipid (A); L-Lactate; D-Malate; Melibiose; L-Methionine; Molybdate; Undecaprenyl diphosphate; Methanesulfonate; Nitrous oxide; Nitrite; Nitrate; Nitric oxide; Oxaloacetate; Octanoate (n-C8:0); Orotate; Phenylacetic acid; Propionate (n-C3:0); 1-Propanol; Phenylpropanoate; Putrescine; Pyridoxamine; Pyridoxine; Pyruvate; Sulfate; L-Tryptophan; L-Tyrosine; L-Valine; Raffinose; Ribitol; Spermidine; Urea; D-Ribose; Salmochelin-S4-Fe-III; Salmochelin-S4; Salicin; D-Sorbitol; Sulfite; Sulfur; D-tartrate; L-tartrate; Tetrathionate; Toluene; Thiosulfate; Undecaprenyl phosphate.
Boundary reactions, extracellular space, both ways: Uracil; Xanthosine; L-Xylulose.
Boundary reactions, cytosol, leaves the system: 2-Octaprenyl-6-hydroxyphenol; 4-Hydroxy-benzyl alcohol; 5'-deoxyribose; Bis-molybdopterin guanine dinucleotide; Heme O; Lipoate (protein bound); Siroheme.